Organism: Spartinivicinus marinus. Proteins placed by automatic annotation (unreviewed entries).

Sub-pathway: N(2)-acetyl-L-ornithine from L-glutamate
Step 1 of 4: amino-acid N-acetyltransferase (EC 2.3.1.1). Genes: argA (H0A36_22020, A0A853IDS2)
  L-glutamate + acetyl-CoA = N-acetyl-L-glutamate + CoA + H(+) [RHEA:24292]
Step 1 of 4: amino-acid N-acetyltransferase (EC 2.3.1.1); glutamate N-acetyltransferase (EC 2.3.1.35). Genes: argJ (H0A36_06515, A0A853HZ62)
  L-glutamate + acetyl-CoA = N-acetyl-L-glutamate + CoA + H(+) [RHEA:24292]
  N(2)-acetyl-L-ornithine + L-glutamate = N-acetyl-L-glutamate + L-ornithine [RHEA:15349]
Step 2 of 4: acetylglutamate kinase (EC 2.7.2.8). Genes: argB (H0A36_18180, A0A853IEM0)
  N-acetyl-L-glutamate + ATP = N-acetyl-L-glutamyl 5-phosphate + ADP [RHEA:14629]
Step 3 of 4: N-acetyl-gamma-glutamyl-phosphate reductase (EC 1.2.1.38). Genes: argC (H0A36_20125, A0A853ICP4)
  N-acetyl-L-glutamate 5-semialdehyde + phosphate + NADP(+) = N-acetyl-L-glutamyl 5-phosphate + NADPH + H(+) [RHEA:21588]
Step 4 of 4: acetylornithine transaminase (EC 2.6.1.11). Genes: argD (H0A36_02140, A0A853I230)
  N(2)-acetyl-L-ornithine + 2-oxoglutarate = N-acetyl-L-glutamate 5-semialdehyde + L-glutamate [RHEA:18049]

Sub-pathway: carbamoyl phosphate from bicarbonate
Step 1 of 1: carbamoyl-phosphate synthase (glutamine-hydrolyzing) (EC 6.3.5.5). Genes: carA (H0A36_19715, A0A853ICG3)
  hydrogencarbonate + L-glutamine + 2 ATP + H2O = carbamoyl phosphate + L-glutamate + 2 ADP + phosphate + 2 H(+) [RHEA:18633]
  L-glutamine + H2O = L-glutamate + NH4(+) [RHEA:15889]
Step 1 of 1: carbamoyl-phosphate synthase (glutamine-hydrolyzing) (EC 6.3.5.5); carbamoyl-phosphate synthase (ammonia) (EC 6.3.4.16). Genes: carB (H0A36_19720, A0A853I680)
  hydrogencarbonate + L-glutamine + 2 ATP + H2O = carbamoyl phosphate + L-glutamate + 2 ADP + phosphate + 2 H(+) [RHEA:18633]
  hydrogencarbonate + NH4(+) + 2 ATP = carbamoyl phosphate + 2 ADP + phosphate + 2 H(+) [RHEA:18029]

Sub-pathway: L-arginine from L-ornithine and carbamoyl phosphate
Step 2 of 3: argininosuccinate synthase (EC 6.3.4.5). Genes: argG (H0A36_18685, A0A853IFX8)
  L-citrulline + L-aspartate + ATP = 2-(N(omega)-L-arginino)succinate + AMP + diphosphate + H(+) [RHEA:10932]
Step 3 of 3: argininosuccinate lyase (EC 4.3.2.1). Genes: argH (H0A36_10300, A0A853I4D5)
  2-(N(omega)-L-arginino)succinate = fumarate + L-arginine [RHEA:24020]

Pathway: L-arginine biosynthesis (amino-acid biosynthesis) in Spartinivicinus marinus.
